Organism: Rattus norvegicus (translated from human by orthology)
Evidence: text mining, prediction, high-throughput screens or automatic expansion of pathway diagrams; not curated as such by hand

Text-mined or predicted regulation:
Transcription factors without a cited paper, each regulates transcription of [this gene product]: A6HTZ6, A6JL60, E2f4, Nrf1 [ENCODE-proximal]; Egr1 [PAZAR, DoRothEA confidence D]

Target: Chmp2a
Identifier: A0A8I5ZY10